Tetrahydrobiopterin biosynthesis in Camelus ferus

Class: Cofactor biosynthesis. Proteins placed by automatic annotation (unreviewed entries).

Other members. Genes: PTS (A0A8B8SFQ3)
